Organism: Glycine max
Source: MapMan bin assignment (MapMan store resource 533)

Dual-targeted component TatA (4):
LOC100306385, LOC100500409, LOC100797959, LOC100807037

Component mtTatB (2):
LOC100791066, LOC102665975

Component mtTatC (2):
afr34330.1 LOC102660938

MapMan bin: Protein translocation > mitochondrion > inner mitochondrion membrane Tat translocation system
Identifier: 23.2.6
Parent bin: Protein translocation > mitochondrion
Child terms with annotated genes: Protein translocation > mitochondrion > inner mitochondrion membrane Tat translocation system > dual-targeted component TatA (4); Protein translocation > mitochondrion > inner mitochondrion membrane Tat translocation system > component mtTatB (2); Protein translocation > mitochondrion > inner mitochondrion membrane Tat translocation system > component mtTatC (2)
